# Glycine, serine and threonine metabolism - Streptomyces huangiella
KEGG pathway shug00260
Organism: Streptomyces huangiella (Prokaryotes > Bacteria > Actinomycetota > Streptomyces)
Derived from the reference map by orthology, which does not show that the pathway is active here.
Only part of this genome's gene assignments is listed here.
Class: Metabolism > Amino acid metabolism

Serine is derived from 3-phospho-D-glycerate, an intermediate of glycolysis, and glycine is derived from serine. Threonine is an essential amino acid, which animals cannot synthesize. In bacteria and plants, threonine is derived from aspartate.

Serine biosynthesis, glycerate-3P => serine (module M00020, partly present):
1. 3-Phospho-D-glycerate <=> 3-Phosphonooxypyruvate. Reaction R01513.
2. 3-Phosphonooxypyruvate <=> O-Phospho-L-serine. O-Phospho-L-serine + 2-Oxoglutarate <=> 3-Phosphonooxypyruvate + L-Glutamate (R04173, EC 2.6.1.52). Catalysed by phosphoserine aminotransferase: serC (ABVG11_21580).
3. O-Phospho-L-serine => L-Serine. O-Phospho-L-serine + H2O <=> L-Serine + Orthophosphate (R00582, EC 3.1.3.3). Catalysed by phosphoserine phosphatase: serB (ABVG11_28985).

Further reactions:
- L-2,4-Diaminobutanoate => N(gamma)-Acetyldiaminobutyrate. L-2,4-Diaminobutanoate + Acetyl-CoA <=> N(gamma)-Acetyldiaminobutyrate + CoA (R06978, EC 2.3.1.178). Catalysed by L-2,4-diaminobutyric acid acetyltransferase: ectA (ABVG11_28685).
- N(gamma)-Acetyldiaminobutyrate => Ectoine. N(gamma)-Acetyldiaminobutyrate <=> H2O + Ectoine (R06979, EC 4.2.1.108). Catalysed by L-ectoine synthase: ABVG11_28675, ABVG11_31410.
- L-Homoserine => O-Phospho-L-homoserine. ATP + L-Homoserine <=> ADP + O-Phospho-L-homoserine (R01771, EC 2.7.1.39). Catalysed by homoserine kinase: thrB (ABVG11_12570).
- Glycine <=> L-Serine. 5,10-Methylenetetrahydrofolate + Glycine + H2O <=> Tetrahydrofolate + L-Serine (R00945, EC 2.1.2.1). Catalysed by glycine hydroxymethyltransferase: ABVG11_00980.
- [Protein]-S8-aminomethyldihydrolipoyllysine + Tetrahydrofolate <=> Dihydrolipoylprotein + 5,10-Methylenetetrahydrofolate + Ammonia (R04125, EC 2.1.2.10). Catalysed by glycine cleavage system T protein (aminomethyltransferase): gcvT (ABVG11_11950).
- Glycine => 5-Aminolevulinate. Succinyl-CoA + Glycine <=> 5-Aminolevulinate + CoA + CO2 (R00830, EC 2.3.1.37). Catalysed by 5-aminolevulinate synthase: hemA (ABVG11_20135).
- L-Serine => L-Tryptophan. L-Serine + Indoleglycerol phosphate <=> L-Tryptophan + D-Glyceraldehyde 3-phosphate + H2O (R02722, EC 4.2.1.20). Catalysed by tryptophan synthase alpha chain: trpA (ABVG11_28050), trpA (ABVG11_31405).

Other genes on the map:
- gcvH (ABVG11_11955): glycine cleavage system H protein [K02437]

Modules complete in this genome:
- Ectoine biosynthesis, aspartate => ectoine (M00033)
